Pathway: Valine, leucine and isoleucine degradation - Fulvivirga ulvae
KEGG pathway fua00280
Organism: Fulvivirga ulvae (Prokaryotes > Bacteria > Bacteroidota > Fulvivirga)
The steps and any description are KEGG's general ones. This genome's genes are matched to them by orthology.
Class: Metabolism > Amino acid metabolism

Propanoyl-CoA metabolism, propanoyl-CoA => succinyl-CoA (module M00741, partly present)
1) Propanoyl-CoA => (S)-Methylmalonyl-CoA. ATP + Propanoyl-CoA + HCO3- <=> ADP + Orthophosphate + (S)-Methylmalonyl-CoA (R01859, EC 6.4.1.3). Catalysed by propionyl-CoA carboxylase beta subunit: LVD17_13575.
2) (S)-Methylmalonyl-CoA <=> (R)-Methylmalonyl-CoA. (R)-Methylmalonyl-CoA <=> (S)-Methylmalonyl-CoA (R02765, EC 5.1.99.1). Catalysed by methylmalonyl-CoA/ethylmalonyl-CoA epimerase: mce (LVD17_15920).
3) (R)-Methylmalonyl-CoA <=> Succinyl-CoA (R00833, EC 5.4.99.2). Catalysed by methylmalonyl-CoA mutase: scpA (LVD17_14130), LVD17_14135.

Further reactions
L-Leucine <=> 4-Methyl-2-oxopentanoate. L-Leucine + 2-Oxoglutarate <=> 4-Methyl-2-oxopentanoate + L-Glutamate (R01090, EC 2.6.1.42). Catalysed by branched-chain amino acid aminotransferase: LVD17_03465, LVD17_04125, LVD17_08610, LVD17_14065.
4-Methyl-2-oxopentanoate + Thiamin diphosphate => 3-Methyl-1-hydroxybutyl-ThPP. 4-Methyl-2-oxopentanoate + Thiamin diphosphate <=> 3-Methyl-1-hydroxybutyl-ThPP + CO2 (R07601, EC 1.2.4.4). Catalysed by 2-oxoisovalerate dehydrogenase E1 component: LVD17_06665, LVD17_18935.
3-Methyl-1-hydroxybutyl-ThPP + Enzyme N6-(lipoyl)lysine <=> [Dihydrolipoyllysine-residue (2-methylpropanoyl)transferase] S-(3-methylbutanoyl)dihydrolipoyllysine + Thiamin diphosphate (R07602, EC 1.2.4.4). Catalysed by 2-oxoisovalerate dehydrogenase E1 component: LVD17_06665, LVD17_18935.
Enzyme N6-(dihydrolipoyl)lysine => Enzyme N6-(lipoyl)lysine. Enzyme N6-(dihydrolipoyl)lysine + NAD+ <=> Enzyme N6-(lipoyl)lysine + NADH + H+ (R07618, EC 1.8.1.4). Catalysed by dihydrolipoyl dehydrogenase: lpdA (LVD17_11220), lpdA (LVD17_11325), LVD17_18765, lpdA (LVD17_22965).
(S)-3-Hydroxy-3-methylglutaryl-CoA => Acetoacetate. (S)-3-Hydroxy-3-methylglutaryl-CoA <=> Acetyl-CoA + Acetoacetate (R01360, EC 4.1.3.4). Catalysed by hydroxymethylglutaryl-CoA lyase: LVD17_21250.
L-Leucine <=> 4-Methyl-2-oxopentanoate. L-Leucine + H2O + NAD+ <=> 4-Methyl-2-oxopentanoate + Ammonia + NADH + H+ (R01088, EC 1.4.1.9). Catalysed by leucine dehydrogenase: LVD17_08405.
3-Methyl-2-oxobutanoic acid + Thiamin diphosphate => 2-Methyl-1-hydroxypropyl-ThPP. 3-Methyl-2-oxobutanoic acid + Thiamin diphosphate <=> 2-Methyl-1-hydroxypropyl-ThPP + CO2 (R07599, EC 1.2.4.4). Catalysed by 2-oxoisovalerate dehydrogenase E1 component: LVD17_06665, LVD17_18935.
2-Methyl-1-hydroxypropyl-ThPP + Enzyme N6-(lipoyl)lysine <=> [Dihydrolipoyllysine-residue (2-methylpropanoyl)transferase] S-(2-methylpropanoyl)dihydrolipoyllysine + Thiamin diphosphate (R07600, EC 1.2.4.4). Catalysed by 2-oxoisovalerate dehydrogenase E1 component: LVD17_06665, LVD17_18935.
(S)-3-Methyl-2-oxopentanoic acid + Thiamin diphosphate => 2-Methyl-1-hydroxybutyl-ThPP. (S)-3-Methyl-2-oxopentanoic acid + Thiamin diphosphate <=> 2-Methyl-1-hydroxybutyl-ThPP + CO2 (R07603, EC 1.2.4.4). Catalysed by 2-oxoisovalerate dehydrogenase E1 component: LVD17_06665, LVD17_18935.
Enzyme N6-(lipoyl)lysine + 2-Methyl-1-hydroxybutyl-ThPP => [Dihydrolipoyllysine-residue (2-methylpropanoyl)transferase] S-(2-methylbutanoyl)dihydrolipoyllysine + Thiamin diphosphate. 2-Methyl-1-hydroxybutyl-ThPP + Enzyme N6-(lipoyl)lysine <=> [Dihydrolipoyllysine-residue (2-methylpropanoyl)transferase] S-(2-methylbutanoyl)dihydrolipoyllysine + Thiamin diphosphate (R07604, EC 1.2.4.4). Catalysed by 2-oxoisovalerate dehydrogenase E1 component: LVD17_06665, LVD17_18935.
(S)-2-Methylbutanoyl-CoA => 2-Methylbut-2-enoyl-CoA. (S)-2-Methylbutanoyl-CoA + Acceptor <=> 2-Methylbut-2-enoyl-CoA + Reduced acceptor (R03172, EC 1.3.8.1). Catalysed by butyryl-CoA dehydrogenase: LVD17_07870.
2-Methylbut-2-enoyl-CoA => (2S,3S)-3-Hydroxy-2-methylbutanoyl-CoA. (2S,3S)-3-Hydroxy-2-methylbutanoyl-CoA <=> 2-Methylbut-2-enoyl-CoA + H2O (R04204, EC 4.2.1.17). Catalysed by enoyl-CoA hydratase: LVD17_03980.
2-Methylacetoacetyl-CoA => Propanoyl-CoA + Acetyl-CoA. Propanoyl-CoA + Acetyl-CoA <=> CoA + 2-Methylacetoacetyl-CoA (R00927, EC 2.3.1.16). Catalysed by acetyl-CoA acyltransferase: LVD17_08740.
Acetyl-CoA <=> Acetoacetyl-CoA. 2 Acetyl-CoA <=> CoA + Acetoacetyl-CoA (R00238, EC 2.3.1.16, 2.3.1.9). Catalysed by acetyl-CoA C-acetyltransferase: LVD17_12895, LVD17_22865, LVD17_25860; acetyl-CoA acyltransferase: LVD17_08740.
2-Methylpropanoyl-CoA => 2-Methylprop-2-enoyl-CoA. 2-Methylpropanoyl-CoA + Acceptor <=> 2-Methylprop-2-enoyl-CoA + Reduced acceptor (R02661, EC 1.3.8.1). Catalysed by butyryl-CoA dehydrogenase: LVD17_07870.
2-Methylprop-2-enoyl-CoA => (S)-3-Hydroxyisobutyryl-CoA. 2-Methylprop-2-enoyl-CoA + H2O <=> (S)-3-Hydroxyisobutyryl-CoA (R04224, EC 4.2.1.17). Catalysed by enoyl-CoA hydratase: LVD17_03980.
(S)-3-Hydroxyisobutyrate <=> (S)-Methylmalonate semialdehyde. (S)-3-Hydroxyisobutyrate + NAD+ <=> (S)-Methylmalonate semialdehyde + NADH + H+ (R05066, EC 1.1.1.31). Catalysed by 3-hydroxyisobutyrate dehydrogenase: LVD17_25805.
(S)-Methylmalonate semialdehyde => Methylmalonate. (S)-Methylmalonate semialdehyde + NAD+ + H2O <=> Methylmalonate + NADH + H+ (R03869, EC 1.2.1.3). Catalysed by aldehyde dehydrogenase (NAD+): LVD17_09690.
3-Methylcrotonyl-CoA <=> 3-Hydroxyisovaleryl-CoA. 3-Hydroxyisovaleryl-CoA <=> 3-Methylcrotonyl-CoA + H2O (R04137, EC 4.2.1.17). Catalysed by enoyl-CoA hydratase: LVD17_03980.
Acetoacetate <=> Acetoacetyl-CoA. Succinyl-CoA + Acetoacetate <=> Succinate + Acetoacetyl-CoA (R00410, EC 2.8.3.5). Catalysed by 3-oxoacid CoA-transferase subunit A: LVD17_19605; 3-oxoacid CoA-transferase subunit B: LVD17_19600.
L-Valine <=> 3-Methyl-2-oxobutanoic acid. L-Valine + 2-Oxoglutarate <=> 3-Methyl-2-oxobutanoic acid + L-Glutamate (R01214, EC 2.6.1.42). Catalysed by branched-chain amino acid aminotransferase: LVD17_03465, LVD17_04125, LVD17_08610, LVD17_14065.
L-Valine <=> 3-Methyl-2-oxobutanoic acid. L-Valine + H2O + NAD+ <=> 3-Methyl-2-oxobutanoic acid + Ammonia + NADH + H+ (R01434, EC 1.4.1.9). Catalysed by leucine dehydrogenase: LVD17_08405.
L-Isoleucine <=> (S)-3-Methyl-2-oxopentanoic acid. L-Isoleucine + 2-Oxoglutarate <=> (S)-3-Methyl-2-oxopentanoic acid + L-Glutamate (R02199, EC 2.6.1.42). Catalysed by branched-chain amino acid aminotransferase: LVD17_03465, LVD17_04125, LVD17_08610, LVD17_14065.
